2763664.3 (emmamglass/ProbioticsAndWomensHealth): Exchange and demand reactions
Organism: Jutongia hominis
49 reactions.

Boundary reactions, extracellular, both ways: D-Ribose; L-Proline; Nicotinamide; Mg; Trithionate; Thiamin; L-Valine; Nitrate; Ca2+; K+; Folate; Adenosine; Pyridoxol; Inosine; L-Methionine; L-Tyrosine; Fe2+; Phosphate; Na+; Riboflavin; Cytidine; Mn2+; Co2+; L-Leucine; BIOT; L-Glutamate; L-Histidine; Cl-; L-Tryptophan; PAN; L-Phenylalanine; Nitrite; H2O; H+; D-mannose-6-phosphate; Ubiquinol-8; L-Alanine; L-Arginine; L-Asparagine; L-Aspartate; L-Cysteine; L-Glutamine; Glycine; L-Isoleucine; L-Lysine; L-Serine; L-Threonine; D-Glucose.

Boundary reactions, cytosol, leaves the system: Biomass.